One subsystem of Path2Models BMID000000140790, a genome-scale metabolic model of Brucella suis biovar 1 (strain 1330): 3 reactions and 1 gene.
The model assigns no subsystems; reactions are grouped by the KEGG pathway of their KEGG reaction, so a group may be only a fragment of its pathway. Arrows are two-way because the pipeline did not curate directions.

1. R07899, EC 2.3.1.16
   CoA + OPC4-3-ketoacyl-CoA <=> acetyl-CoA(4-) + jasmonoyl-CoA  (intracellular)
   Genes: pcaF [BRA0636]

2. R07895, EC 2.3.1.16
   CoA + OPC6-3-ketoacyl-CoA <=> acetyl-CoA(4-) + OPC4-CoA  (intracellular)
   Genes: pcaF [BRA0636]

3. R07891, EC 2.3.1.16
   CoA + OPC8-3-ketoacyl-CoA <=> acetyl-CoA(4-) + OPC6-CoA  (intracellular)
   Genes: pcaF [BRA0636]

Subsystem: alpha-Linolenic acid metabolism